One subsystem of AGORA2 Blautia hydrogenotrophica ERR1022315, a genome-scale metabolic model of Blautia hydrogenotrophica ERR1022315, version 2.01: 4 reactions and 3 genes.

1. Adenine Phosphoribosyltransferase, EC 2.4.2.7, 2.4.2.8
   Adenine + 5-Phospho-alpha-D-ribose 1-diphosphate -> AMP + Diphosphate  (cytosol)
   Genes: ERR1022315.contigs.RAST.CDS.3492
   Rhea 16612; KEGG R00190; MetaNetX MNXR95482

2. Guanine Phosphoribosyltransferase, EC 2.4.2.22, 2.4.2.7, 2.4.2.8
   Guanine + 5-Phospho-alpha-D-ribose 1-diphosphate -> GMP + Diphosphate  (cytosol)
   Genes: ERR1022315.contigs.RAST.CDS.2800
   Rhea 25427; KEGG R01229; MetaNetX MNXR100409

3. Hypoxanthine Phosphoribosyltransferase (Hypoxanthine), EC 2.4.2.8
   Hypoxanthine + 5-Phospho-alpha-D-ribose 1-diphosphate -> IMP + Diphosphate  (cytosol)
   Genes: ERR1022315.contigs.RAST.CDS.2800
   Rhea 17976; KEGG R01132; MetaNetX MNXR100752

4. uracil phosphoribosyltransferase, EC 2.4.2.9
   5-Phospho-alpha-D-ribose 1-diphosphate + uracil -> Diphosphate + UMP  (cytosol)
   Genes: ERR1022315.contigs.RAST.CDS.1931 and unknown gene
   KEGG R00966; MetaNetX MNXR105142

Genes: ERR1022315.contigs.RAST.CDS.3492, ERR1022315.contigs.RAST.CDS.2800, ERR1022315.contigs.RAST.CDS.1931

Subsystem: Nucleotide salvage pathway